Organism: Oryza sativa Japonica Group
Source: MapMan bin assignment (MapMan store resource 541)

Genes assigned to this bin (3):
- LOC4329226 (SNAP25 homologous protein SNAP32-like)
- LOC4329538 (SNAP25 homologous protein SNAP33)
- LOC4332038 (SNAP25 homologous protein SNAP32-like)

MapMan bin: Vesicle trafficking > multi-pathway trafficking regulation > target membrane fusion > SNARE membrane fusion complexes > Qbc-type SNARE components > SNAP25-group component
Identifier: 22.5.3.1.3.1
Parent bin: Vesicle trafficking > multi-pathway trafficking regulation > target membrane fusion > SNARE membrane fusion complexes > Qbc-type SNARE components
